Organism: Occultella kanbiaonis HY044, genome GCF_009708215.1 (Actinomycetota); 3 of 3 orthologous groups of one pathway present.

- ThrB, Homoserine kinase (COG0083; EC 2.7.1.39): GKS42_RS18315 (WP_154795128.1, 296 aa)
  L-homoserine + ATP = O-phospho-L-homoserine + ADP + H(+)
- SrkA, Homoserine kinase (COG2334; EC 2.7.1.39): GKS42_RS00865 (WP_154792124.1, 260 aa), GKS42_RS01900 (WP_154792303.1, 385 aa), GKS42_RS04325 (WP_168217752.1, 304 aa), GKS42_RS14985 (WP_154794561.1, 402 aa), GKS42_RS15860 (WP_154794708.1, 323 aa), GKS42_RS16815 (WP_154794870.1, 335 aa), GKS42_RS17095 (WP_210769205.1, 328 aa), GKS42_RS25395 (WP_154796370.1, 299 aa)
  L-homoserine + ATP = O-phospho-L-homoserine + ADP + H(+)
- ThrC, Threonine synthase (COG0498; EC 4.2.3.1): GKS42_RS18320 (WP_154795129.1, 353 aa)
  O-phospho-L-homoserine + H2O = L-threonine + phosphate

Pathway or system: Threonine biosynthesis.
